Gravitropism under normal or artificial gravity environments

Organism: Lupinus angustifolius
Source: Plant Reactome R-LAN-9826798; GO: gravitropism (GO:0009630)

Inferred computationally, by protein orthology, from the curated rice pathway; names of forms and residue numbers follow that pathway's proteins.

Part of: Responses to stimuli: abiotic stimuli and stresses
Child pathways:
- Regulation of seed germination and coleoptile growth under submergence and normal gravity environment
- Root gravitropism
- Shoot gravitropism: development, growth, and architecture of shoot in response to gravity

Participating genes (sub-pathways included) (215): LOC109325078, LOC109325081, LOC109325441, LOC109325981, LOC109326033, LOC109326048, LOC109326117, LOC109326585, LOC109326648, LOC109326695, LOC109326937, LOC109327197, LOC109327212, LOC109327599, LOC109327735, LOC109328141, LOC109328186, LOC109328192, LOC109328215, LOC109328884, LOC109328996, LOC109329102, LOC109329386, LOC109329724, LOC109329852, LOC109330051, LOC109330152, LOC109330590, LOC109330611, LOC109331007, LOC109331095, LOC109331451, LOC109331704, LOC109331758, LOC109331786, LOC109331993, LOC109332201, LOC109332319, LOC109332841, LOC109332851, LOC109333014, LOC109333123, LOC109333568, LOC109333698, LOC109334383, LOC109334440, LOC109334567, LOC109334889, LOC109335033, LOC109335098, LOC109335188, LOC109335262, LOC109335432, LOC109335607, LOC109335690, LOC109335964, LOC109335998, LOC109336014, LOC109336214, LOC109336343, LOC109336435, LOC109336660, LOC109336971, LOC109337318, LOC109337395, LOC109337453, LOC109337681, LOC109337789, LOC109337791, LOC109338214, LOC109338471, LOC109338644, LOC109338794, LOC109338967, LOC109339123, LOC109339222, LOC109339284, LOC109339334, LOC109339453, LOC109339476, LOC109339526, LOC109339770, LOC109339995, LOC109340715, LOC109340720, LOC109340764, LOC109341159, LOC109341175, LOC109341178, LOC109341326, LOC109341403, LOC109341892, LOC109342059, LOC109342149, LOC109342408, LOC109342545, LOC109342647, LOC109342675, LOC109342689, LOC109342798, LOC109343217, LOC109343237, LOC109343305, LOC109343836, LOC109343903, LOC109343933, LOC109344630, LOC109344645, LOC109344916, LOC109344989, LOC109345082, LOC109345261, LOC109345334, LOC109345712, LOC109345785, LOC109345793, LOC109345808, LOC109345832, LOC109345865, LOC109345891, LOC109346210, LOC109346244, LOC109346251, LOC109346388, LOC109346541, LOC109348092, LOC109348093, LOC109348334, LOC109348479, LOC109348679, LOC109348681, LOC109348696, LOC109349390, LOC109349751, LOC109349767, LOC109349850, LOC109349917, LOC109349942, LOC109349986, LOC109350146, LOC109350795, LOC109351059, LOC109351496, LOC109351609, LOC109351626, LOC109351689, LOC109351758, LOC109351868, LOC109352018, LOC109352713, LOC109352819, LOC109352902, LOC109353053, LOC109353478, LOC109353591, LOC109353647, LOC109353834, LOC109354142, LOC109354267, LOC109354650, LOC109354651, LOC109354712, LOC109354828, LOC109355015, LOC109355353, LOC109355464, LOC109355553, LOC109355579, LOC109355718, LOC109355776, LOC109355817, LOC109355844, LOC109356690, LOC109356700, LOC109356852, LOC109357033, LOC109357103, LOC109357211, LOC109357619, LOC109357620, LOC109357684, LOC109357690, LOC109357773, LOC109357810, LOC109357848, LOC109358161, LOC109358162, LOC109358271, LOC109358272, LOC109358331, LOC109358881, LOC109359014, LOC109359449, LOC109359470, LOC109359881, LOC109360267, LOC109360374, LOC109360536, LOC109360610, LOC109360745, LOC109361175, LOC109361481, LOC109361996, LOC109362165, LOC109362574, LOC109362619, LOC109363265, TanjilG_03214, TanjilG_11525, TanjilG_15136, TanjilG_17637, TanjilG_19137, TanjilG_20113, TanjilG_21581, TanjilG_29121
Oryza sativa Japonica Group genes: CPK13, CPK5, RBOHE, RBOHF